Biotin biosynthesis in Polynucleobacter cosmopolitanus

Class: Cofactor biosynthesis. Proteins placed by automatic annotation (unreviewed entries).

Sub-pathway: 7,8-diaminononanoate from 8-amino-7-oxononanoate (SAM route)
Step 1 of 1: adenosylmethionine--8-amino-7-oxononanoate transaminase (EC 2.6.1.62). Genes: bioA (AOC33_03180, A0A229FW96)
  (8S)-8-amino-7-oxononanoate + S-adenosyl-L-methionine = S-adenosyl-4-methylsulfanyl-2-oxobutanoate + (7R,8S)-7,8-diammoniononanoate [RHEA:16861]

Sub-pathway: biotin from 7,8-diaminononanoate
Step 1 of 2: dethiobiotin synthase (EC 6.3.3.3). Genes: bioD (AOC33_03170, A0A229FWU9)
  (7R,8S)-7,8-diammoniononanoate + CO2 + ATP = (4R,5S)-dethiobiotin + ADP + phosphate + 3 H(+) [RHEA:15805]
Step 2 of 2: biotin synthase (EC 2.8.1.6). Genes: bioB (AOC33_03190, A0A229FVY8)
  (4R,5S)-dethiobiotin + (sulfur carrier)-SH + 2 reduced [2Fe-2S]-[ferredoxin] + 2 S-adenosyl-L-methionine = (sulfur carrier)-H + biotin + 2 5'-deoxyadenosine + 2 L-methionine + 2 oxidized [2Fe-2S]-[ferredoxin] [RHEA:22060]
